Organism: Citrus clementina
Source: MapMan bin assignment (PLAZA 5.0)

Acyl-CoA:diacylglycerol acyltransferase activities (4):
- LOC18032424 (diacylglycerol O-acyltransferase 2D)
- LOC18033205 (diacylglycerol O-acyltransferase 3, cytosolic)
- LOC18049807 (diacylglycerol O-acyltransferase 3, cytosolic)
- LOC18054501 (diacylglycerol O-acyltransferase 1)

Phospholipid:diacylglycerol acyltransferase activities (3):
LOC18036125 LOC18036127 Ciclev10027727m.g

MapMan bin: Lipid metabolism > glycerolipid biosynthesis > triacylglycerol
Identifier: 5.2.3
Parent bin: Lipid metabolism > glycerolipid biosynthesis
Child terms with annotated genes: Lipid metabolism > glycerolipid biosynthesis > triacylglycerol > acyl-CoA:diacylglycerol acyltransferase activities (4); Lipid metabolism > glycerolipid biosynthesis > triacylglycerol > phospholipid:diacylglycerol acyltransferase activities (3)
